One subsystem of AGORA2 Ruminococcus gauvreauii DSM 19829, a genome-scale metabolic model of Ruminococcus gauvreauii DSM 19829, version 2.01: 4 reactions and 9 genes.

1. Aminobutyraldehyde Dehydrogenase, EC 1.2.1.-, 1.2.1.19, 1.2.1.3
   4-Aminobutanal + H2O + NAD+ -> 4-Aminobutanoate + 2 H+ + NADH  (cytosol)
   Genes: (g.207264.CDS.926 or g.207264.CDS.3662 or g.207264.CDS.2442 or g.207264.CDS.1803 or g.207264.CDS.2054 or g.207264.CDS.2305) or g.207264.CDS.3842

2. 4-Aminobutyraldehyde:nad[c]+ oxidoreductase, EC 1.2.1.3
   4-Aminobutanal + H2O + NADP+ <-> 4-Aminobutanoate + 2 H+ + NADPH  (cytosol)
   Genes: g.207264.CDS.1803 or g.207264.CDS.926 or g.207264.CDS.3662 or g.207264.CDS.2442 or g.207264.CDS.2305 or g.207264.CDS.2054

3. Aspartate 1-Decarboxylase, EC 4.1.1.11, 4.1.1.15
   L-aspartate + H+ -> beta-alanine + CO2  (cytosol)
   Genes: g.207264.CDS.3432 or g.207264.CDS.2649

4. Beta-Aminopropion Aldehyde:NAD+ Oxidoreductase
   beta-Aminopropion aldehyde + H2O + NAD+ -> beta-alanine + 2 H+ + NADH  (cytosol)
   Genes: g.207264.CDS.2054 or g.207264.CDS.2305 or g.207264.CDS.3662 or g.207264.CDS.2442 or g.207264.CDS.926 or g.207264.CDS.1803

Genes: g.207264.CDS.926, g.207264.CDS.3662, g.207264.CDS.2442, g.207264.CDS.1803, g.207264.CDS.2054, g.207264.CDS.2305, g.207264.CDS.3842, g.207264.CDS.3432, g.207264.CDS.2649

Subsystem: Beta-alanine metabolism